Organism: Ostreococcus lucimarinus

Inferred computationally, by protein orthology, from the curated rice pathway; names of forms and residue numbers follow that pathway's proteins.

Steps:

Step 1. chlorophyllide a+phytyl-PP->chlorophyll a+diphosphate
Equation: chlorophyllide a + phytyl-PP -> chlorophyll a + PPi
Takes place in: plastid stroma
Catalyst: OSTLU_16384, chlorophyll synthetase activity (EC 2.5.1.62)
Where:
  phytyl-PP = (E)-3,7,11,15-tetramethylhexadec-2-en-1-yl diphosphate

Participating genes (1): OSTLU_16384

Name of the pathway: Chlorophyll a biosynthesis I
Plant Reactome R-OLU-1119412

Part of: Cofactor biosyntheses